Molybdopterin biosynthesis in Seriola dumerili

Class: Cofactor biosynthesis. Proteins placed by automatic annotation (unreviewed entries).

Member: molybdopterin synthase (EC 2.8.1.12). Genes: MOCS2 (A0A3B4TBT8)
  2 [molybdopterin-synthase sulfur-carrier protein]-C-terminal-Gly-aminoethanethioate + cyclic pyranopterin phosphate + H2O = molybdopterin + 2 [molybdopterin-synthase sulfur-carrier protein]-C-terminal Gly-Gly + 2 H(+) [RHEA:26333]
Member: molybdopterin molybdotransferase (EC 2.10.1.1); molybdopterin adenylyltransferase (EC 2.7.7.75). Genes: ENSSDUG00000003955.1 (A0A3B4THH2), ENSSDUG00000020735.1 (A0A3B4VD81)
  adenylyl-molybdopterin + molybdate = Mo-molybdopterin + AMP + H(+) [RHEA:35047]
  molybdopterin + ATP + H(+) = adenylyl-molybdopterin + diphosphate [RHEA:31331]
Member: molybdopterin-synthase adenylyltransferase (EC 2.7.7.80); molybdopterin synthase sulfurtransferase (EC 2.8.1.11). Genes: MOCS3 (A0A3B4UFY3)
  [molybdopterin-synthase sulfur-carrier protein]-C-terminal Gly-Gly + ATP + H(+) = [molybdopterin-synthase sulfur-carrier protein]-C-terminal Gly-Gly-AMP + diphosphate [RHEA:43616]
  [molybdopterin-synthase sulfur-carrier protein]-C-terminal Gly-Gly-AMP + S-sulfanyl-L-cysteinyl-[cysteine desulfurase] + AH2 = [molybdopterin-synthase sulfur-carrier protein]-C-terminal-Gly-aminoethanethioate + L-cysteinyl-[cysteine desulfurase] + A + AMP + 2 H(+) [RHEA:48612]
Member: cyclic pyranopterin monophosphate synthase (EC 4.6.1.17); GTP 3',8-cyclase (EC 4.1.99.22). Genes: ENSSDUG00000019321.1 (A0A3B4V7S2)
  (8S)-3',8-cyclo-7,8-dihydroguanosine 5'-triphosphate = cyclic pyranopterin phosphate + diphosphate [RHEA:49580]
  GTP + AH2 + S-adenosyl-L-methionine = (8S)-3',8-cyclo-7,8-dihydroguanosine 5'-triphosphate + 5'-deoxyadenosine + L-methionine + A + H(+) [RHEA:49576]
Other members. Genes: MOCS2 (A0A3B4TBQ6)
